Organism: Kordia periserrulae. Proteins placed by automatic annotation (unreviewed entries).

Sub-pathway: 1-deoxy-D-xylulose 5-phosphate from D-glyceraldehyde 3-phosphate and pyruvate
Step 1 of 1: 1-deoxy-D-xylulose-5-phosphate synthase (EC 2.2.1.7). Genes: dxs (C8N46_101759, A0A2T6C757)
  D-glyceraldehyde 3-phosphate + pyruvate + H(+) = 1-deoxy-D-xylulose 5-phosphate + CO2 [RHEA:12605]

Pathway: 1-deoxy-D-xylulose 5-phosphate biosynthesis (metabolic intermediate biosynthesis) in Kordia periserrulae.
